4-aminobutanoate degradation I

Organism: Zea mays NC350
Source: MaizeGDB_E2P2_NC350 E2P2 pathway table (computationally predicted pathway/genome database)

Reaction steps:
1. 4-aminobutanoate + 2-oxoglutarate => succinate semialdehyde + L-glutamate (EC 2.6.1.19; GABATRANSAM-RXN)
   enzyme: 4-aminobutyrate--2-oxoglutarate transaminase, encoded by Zm00036ab072830, Zm00036ab176670, Zm00036ab192870, Zm00036ab198620, Zm00036ab274340, Zm00036ab443230
2. succinate semialdehyde + H2O + NAD+ => succinate + NADH + 2 H+ (EC 1.2.1.24; SUCCINATE-SEMIALDEHYDE-DEHYDROGENASE-RXN)
   enzyme: succinate-semialdehyde dehydrogenase (NAD(+)), encoded by Zm00036ab187850, Zm00036ab212620, Zm00036ab239050

Genes (9): Zm00036ab072830, Zm00036ab176670, Zm00036ab192870, Zm00036ab198620, Zm00036ab274340, Zm00036ab443230, Zm00036ab187850, Zm00036ab212620, Zm00036ab239050

Identifier: PWY-6535
Synonyms: γ-amino-butyrate shunt; GABA degradation; 4-aminobutyrate degradation I; 4-aminobutanoic acid degradation I
Pathway class: 4-Aminobutanoate Degradation
Linked pathways: 4-aminobutanoate -> putrescine degradation I -> putrescine degradation II; succinate -> TCA cycle I (prokaryotic)
Evidence in the reference record: experimental

Summary (from the reference record of this pathway):
General Background 4-aminobutanoate (GABA) is the major inhibitory neurotransmitter in the mammalian brain. Recent findings suggest that GABA has a role as a signal molecule in plants as well [PMID 15003233]. In animals and plants GABA is produced by the cytosolic enzyme glutamate decarboxylase. The most common path for GABA degradation involves transamination to succinate semialdehyde, followed by oxidation to succinate. Diiferent variants of both enzymes are known. The amino-group acceptor for the transamination can be either 2-oxoglutarate (e.g. in mammalian brain [PMID 13044808]) or pyruvate (e.g. in the plant Arabidopsis thaliana ler ). Different variants of the second enzyme, succinate semialdehyde dehydrogenase, were shown to possess different cofactor requirement, for either NAD+, NADP+, or NAD(P)+. The action of glutamate decarboxylase, γ-aminobutyrate aminotransferase and succinate semialdehyde dehydrogenase, combined, defines a short pathway known as the "GABA shunt", since it can channel glutamate into the TCA cycle I (prokaryotic), bypassing two steps of that cycle. While there is no evidence for a special role for GABA in bacteria, the capabillity to degrade it exists in many strains. GABA is present in the environment as a product of plant and animal tissue decay, and many bacteria can synthesize GABA as an intermediate in the degradation of putrescine (see putrescine degradation). The first indication for a bacterial pathway for GABA degradation was found in Pseudomonas fluorescens [PMID 13654294, 13654295]. While some organisms, like Pseudomonas fluorescens, can grow on GABA as the sole carbon and nitrogen source, others, such as Bacillus subtilis, can grow on it only as a nitrogen source [PMID 8951816, 12123465]. About This Pathway This variant of the pathway includes a 2-oxoglutarate-dependent 4-aminobutyrate transaminase and an NAD+-dependent dehydrogenase. This combination of enzymes has been documented in bacteria and animals and in some plants. The transaminase found in animals and bacteria utilizes 2-oxoglutarate (e.g. in mammalian brain [PMID 13044808]). While this form of enzyme appears to be a minor form in plants, studies of ripening tomatoes have shown that in this plant 2-oxoglutarate-dependent activity is significantly higher (4200 times) than pyruvate-dependent activity [PMID 18713763]. Regarding the hydrogenase, NAD-specific variant have been studied from many bacteria, fungi, plants and animals [PMID 6995433, 18713763, 3190233].
